Pathway: Exopolysaccharide biosynthesis - Thioalkalivibrio versutus
KEGG pathway tvr00543
Organism: Thioalkalivibrio versutus (Prokaryotes > Bacteria > other Gammaproteobacteria > Thioalkalivibrio)
Derived from the reference map by orthology, which does not show that the pathway is active here.
Class: Metabolism > Glycan biosynthesis and metabolism

Extracellular polysaccharides or exopolysaccharides (EPS) are diverse macromolecules synthesized by microorganisms and secreted into the surrounding environment. Major parts of biofilms for bacterial communities are formed by exopolysaccharides, such as colonic acid, alginate, Psl polysaccharide, poly-N-acetyl-glucosamine and vibrio polysaccharide. Other examples of EPSs include amylovoran and stewartan in plant-pathogenic bacteria, as well as industrially used xanthan.

## Genes
  TVD_09395: N-acetylglucosaminyltransferase [K11936; EC 2.4.1.-]
  TVD_04865: serine acetyltransferase [K00640; EC 2.3.1.30]
  TVD_00435: glycosyl transferase [K16562; EC 2.4.-.-]
